Propanoyl-CoA degradation in Machaerirhynchus nigripectus

Class: Metabolic intermediate metabolism. Proteins placed by automatic annotation (unreviewed entries).

Sub-pathway: succinyl-CoA from propanoyl-CoA
Step 1 of 3: propionyl-CoA carboxylase (EC 6.4.1.3). Genes: Pcca (MACNIG_R11958, A0A7K6IS45)
  propanoyl-CoA + hydrogencarbonate + ATP = (S)-methylmalonyl-CoA + ADP + phosphate + H(+) [RHEA:23720]
  butanoyl-CoA + hydrogencarbonate + ATP = (2S)-ethylmalonyl-CoA + ADP + phosphate + H(+) [RHEA:59520]
